Oxidative Phosphorylation in Fimbriiglobus ruber SP5
Subsystem of EMBL GEMs Fimbriiglobus ruber SP5, a genome-scale metabolic model of Fimbriiglobus ruber SP5. It holds 15 reactions and 14 genes.
The model file names no subsystems; reactions are grouped by the subsystem or pathway that their identifiers have in BiGG, VMH, KEGG or MetaCyc, so a group may be only a fragment of its pathway.

reaction | equation | compartment | EC | gene rule | PMID
Calcium transport via ABC system | ATP [cytosol] + H2O [cytosol] + Calcium [extracellular space] -> ADP [cytosol] + Calcium [cytosol] + H+ [cytosol] + Phosphate [cytosol] | several | 3.6.3.8 | WP_088252487.1 | -
Glucose dehydrogenase (ubiquinone-8 as acceptor) (periplasm) | Ubiquinone-8 [cytosol] + D-Glucose [periplasm] + H2O [periplasm] -> Ubiquinol-8 [cytosol] + D-Gluconate [periplasm] + H+ [periplasm] | several | - | WP_088257124.1 | -
NADH dehydrogenase (ubiquinone-8 ) | H+ + NADH + Ubiquinone-8 -> NAD+ + Ubiquinol-8 | cytosol | - | WP_088254972.1 or WP_088256207.1 | -
NADPH Quinone Reductase (Ubiquinone-8) | H+ + NADPH + Ubiquinone-8 -> NADP+ + Ubiquinol-8 | cytosol | - | WP_088260725.1 | -
Nitrite Reductase (NADH) | 5 H+ + 3 NADH + Nitrite -> 2 H2O + 3 NAD+ + Ammonium | cytosol | 1.7.1.4 | WP_088251643.1 and WP_088252661.1 | -
Pyruvate oxidase | H2O + Pyruvate + Ubiquinone-8 -> Acetate + CO2 + Ubiquinol-8 | cytosol | - | WP_088256692.1 | -
Quinol monooxygenase (Ubiquinol-8) | 2 O2 + Ubiquinol-8 -> 2 H+ + 2 Superoxide anion + Ubiquinone-8 | cytosol | - | WP_088254323.1 | -
QRr | H+ + NADPH + Ubiquinone -> NADP+ + Ubiquinol | cytosol | - | WP_088251909.1 | -
Thioredoxin reductase (NADPH) | H+ + NADPH + Oxidized thioredoxin -> NADP+ + Reduced thioredoxin | cytosol | 1.8.1.9 | WP_088252204.1 or WP_088252365.1 or WP_088253918.1 or (WP_088252204.1 and WP_088258072.1) | -
NADH dehydrogenase (menaquinone-8 & 0 protons) | H+ + Menaquinone 8 + NADH -> Menaquinol 8 + NAD+ | cytosol | - | WP_088256207.1 | -
Quinol monooxygenase (menaquinol 8) | Menaquinol 8 + 2 O2 -> 2 H+ + Menaquinone 8 + 2 Superoxide anion | cytosol | - | WP_088254323.1 | -
Trithionate Reductase | Menaquinol 8 [cytosol] + Trithionate [periplasm] -> 4 H+ [cytosol] + Menaquinone 8 [cytosol] + Sulfite [periplasm] + Thiosulfate [periplasm] | several | - | - | -
Thiosulfate Dehydrogenase ubiquinone 8  periplasm | Ubiquinol-8 [cytosol] + 2 H+ [periplasm] + Thiosulfate [periplasm] -> 2 H+ [cytosol] + Ubiquinone-8 [cytosol] + Hydrogen sulfide [periplasm] + Sulfite [periplasm] | several | - | - | -
NADH dehydrogenase (demethylmenaquinone-8 & 0 protons) | 2-Demethylmenaquinone 8 + H+ + NADH -> 2-Demethylmenaquinol 8 + NAD+ | cytosol | - | WP_088256207.1 | -
Trimethylamine N-oxide reductase (demethylmenaquinol 8) | 2-Demethylmenaquinol 8 [cytosol] + H+ [extracellular space] + Trimethylamine N-oxide [extracellular space] -> 2-Demethylmenaquinone 8 [cytosol] + H2O [extracellular space] + Trimethylamine [extracellular space] | several | - | - | -

Genes: WP_088252487.1, WP_088257124.1, WP_088256207.1, WP_088254972.1, WP_088260725.1, WP_088251643.1, WP_088252661.1, WP_088256692.1, WP_088254323.1, WP_088251909.1, WP_088252204.1, WP_088252365.1, WP_088253918.1, WP_088258072.1